One subsystem of 2494702.15 (emmamglass/ProbioticsAndWomensHealth), a genome-scale metabolic model of Enterobacter huaxiensis: 3 reactions and 2 genes.
The model file names no subsystems; reactions are grouped by the subsystem or pathway that their identifiers have in BiGG, VMH, KEGG or MetaCyc, so a group may be only a fragment of its pathway.
Identifiers like nba:CUN60_01915 are KEGG genes, often of other species, which seem to stand in for this genome's matching genes.

1. R07385, EC 3.1.4.4
   Plasmenylethanolamine + H2O <-> 2-Acyl-1-(1-alkenyl)-sn-glycero-3-phosphate + H+ + Aminoethanol  (cytosol)
   Genes: nba:CUN60_01915

2. Plasmanylcholine 2-acylhydrolase, EC 3.1.1.4
   1-Radyl-2-acyl-sn-glycero-3-phosphocholine + H2O <-> 1-Alkyl-sn-glycero-3-phosphocholine + Carboxylic acid + H+  (cytosol)
   Genes: lni:CWR52_13570

3. Plasmenylethanolamine 2-acylhydrolase, EC 3.1.1.4
   H2O + Plasmenylethanolamine <-> 1-Alkenylglycerophosphoethanolamine + Carboxylic acid + H+  (cytosol)
   Genes: lni:CWR52_13570

Genes: nba:CUN60_01915, lni:CWR52_13570

Subsystem: Ether lipid metabolism